A KEGG organism pathway
Organism: Cupriavidus malaysiensis (Prokaryotes > Bacteria > Betaproteobacteria > Cupriavidus)
Projected from a reference pathway through KEGG orthologs, so not all of it need apply to this organism.
Only part of this genome's gene assignments is listed here.

[Genes]
* rrf (BKK80_11055): 5S ribosomal RNA [K01985]
* BKK80_04135: 50S ribosomal protein L13 [K02871]
* BKK80_19635: 50S ribosomal protein L18 [K02881]
* BKK80_19690: 50S ribosomal protein L22 [K02890]
* BKK80_15620: 50S ribosomal protein L32 [K02911]
* BKK80_19655: 50S ribosomal protein L5 [K02931]
* BKK80_06380: 30S ribosomal protein S1 [K02945]
* BKK80_06500: 30S ribosomal protein S16 [K02959]

The pathway described above: Ribosome - Cupriavidus malaysiensis
KEGG pathway cup03010
Class: Genetic Information Processing > Translation
